Complex: Predicted complex COL13A1-SYNPR
Organism: Homo sapiens
Complex Portal accession: CPX-17389

Components:
COL13A1 (Collagen alpha-1(XIII) chain, UniProt Q5TAT6)
SYNPR (Synaptoporin, UniProt Q8TBG9)

hu.MAP: huMAP3_04420.1
Evidence: machine learning method evidence used in automatic assertion (ECO:0008004)